Organism: Utricularia gibba
Source: MapMan bin assignment (PLAZA 5.0)

Genes assigned to this bin (1):
- unitig_52.g17297

MapMan bin: Chromatin organisation > nucleosome remodeling > ETL1 chromatin remodeling complex > ATPase component Etl1
Identifier: 12.4.6.1
Parent bin: Chromatin organisation > nucleosome remodeling > ETL1 chromatin remodeling complex
